# Glycolysis / Gluconeogenesis - Aneurinibacillus uraniidurans
KEGG pathway aud00010
Organism: Aneurinibacillus uraniidurans (Prokaryotes > Bacteria > Bacilli > Aneurinibacillus)
Derived from the reference map by orthology, which does not show that the pathway is active here.
Only part of this genome's gene assignments is listed here.
Class: Metabolism > Carbohydrate metabolism

Glycolysis (Embden-Meyerhof pathway), glucose => pyruvate (module M00001, complete in this genome)
1) alpha-D-Glucose => alpha-D-Glucose 6-phosphate. Reaction R01786 or R02189 or R09085.
2) alpha-D-Glucose 6-phosphate <=> D-Fructose 6-phosphate (R13199, EC 5.3.1.9). Catalysed by glucose-6-phosphate isomerase: PO771_01290.
3) D-Fructose 6-phosphate => D-Fructose 1,6-bisphosphate. ATP + D-Fructose 6-phosphate <=> ADP + D-Fructose 1,6-bisphosphate (R00756, EC 2.7.1.11). Catalysed by 6-phosphofructokinase 1: pfkA (PO771_13925).
4) D-Fructose 1,6-bisphosphate <=> Glycerone phosphate + D-Glyceraldehyde 3-phosphate (R01068, EC 4.1.2.13). Catalysed by fructose-bisphosphate aldolase, class II: fba (PO771_00985).
5) Glycerone phosphate <=> D-Glyceraldehyde 3-phosphate. D-Glyceraldehyde 3-phosphate <=> Glycerone phosphate (R01015, EC 5.3.1.1). Catalysed by triosephosphate isomerase (TIM): tpiA (PO771_02025).
6) D-Glyceraldehyde 3-phosphate <=> 3-Phospho-D-glyceroyl phosphate. D-Glyceraldehyde 3-phosphate + Orthophosphate + NAD+ <=> 3-Phospho-D-glyceroyl phosphate + NADH + H+ (R01061, EC 1.2.1.59). Catalysed by glyceraldehyde-3-phosphate dehydrogenase (NAD(P)+) (phosphorylating): PO771_15465. Alternatively: D-Glyceraldehyde 3-phosphate + Orthophosphate + NADP+ <=> 3-Phospho-D-glyceroyl phosphate + NADPH + H+ (R01063, EC 1.2.1.59). Catalysed by glyceraldehyde-3-phosphate dehydrogenase (NAD(P)+) (phosphorylating): PO771_15465.
7) 3-Phospho-D-glyceroyl phosphate <=> 3-Phospho-D-glycerate. Reaction R01512.
8) 3-Phospho-D-glycerate <=> 2-Phospho-D-glycerate. 2-Phospho-D-glycerate <=> 3-Phospho-D-glycerate (R01518, EC 5.4.2.12). Catalysed by 2,3-bisphosphoglycerate-independent phosphoglycerate mutase: gpmI (PO771_02030).
9) 2-Phospho-D-glycerate <=> Phosphoenolpyruvate. 2-Phospho-D-glycerate <=> Phosphoenolpyruvate + H2O (R00658, EC 4.2.1.11). Catalysed by enolase 1/2/3: eno (PO771_02035).
10) Phosphoenolpyruvate => Pyruvate. ATP + Pyruvate <=> ADP + Phosphoenolpyruvate (R00200, EC 2.7.1.40). Catalysed by pyruvate kinase: pyk (PO771_15540).

Gluconeogenesis, oxaloacetate => fructose-6P (module M00003, complete in this genome)
1) Oxaloacetate => Phosphoenolpyruvate. ATP + Oxaloacetate <=> ADP + Phosphoenolpyruvate + CO2 (R00341, EC 4.1.1.49). Catalysed by phosphoenolpyruvate carboxykinase (ATP): pckA (PO771_09725), pckA (PO771_15070).
2) Phosphoenolpyruvate <=> 2-Phospho-D-glycerate. Reaction R00658 (eno), as in step 9 of module M00001.
3) 2-Phospho-D-glycerate <=> 3-Phospho-D-glycerate. Reaction R01518 (gpmI), as in step 8 of module M00001.
4) 3-Phospho-D-glycerate <=> 3-Phospho-D-glyceroyl phosphate. Reaction R01512.
5) 3-Phospho-D-glyceroyl phosphate <=> D-Glyceraldehyde 3-phosphate. Reaction R01061 (PO771_15465), as in step 6 of module M00001. Alternatively: Reaction R01063 (PO771_15465), as in step 6 of module M00001.
6) D-Glyceraldehyde 3-phosphate <=> Glycerone phosphate. Reaction R01015 (tpiA), as in step 5 of module M00001.
7) Glycerone phosphate + D-Glyceraldehyde 3-phosphate <=> D-Fructose 1,6-bisphosphate. Reaction R01068 (fba), as in step 4 of module M00001.
8) D-Fructose 1,6-bisphosphate => D-Fructose 6-phosphate. D-Fructose 1,6-bisphosphate + H2O <=> D-Fructose 6-phosphate + Orthophosphate (R00762, EC 3.1.3.11). Catalysed by fructose-1,6-bisphosphatase II: glpX (PO771_01000).

Pyruvate oxidation, pyruvate => acetyl-CoA (module M00307, complete in this genome)
1) Pyruvate + Thiamin diphosphate => 2-(alpha-Hydroxyethyl)thiamine diphosphate. Pyruvate + Thiamin diphosphate <=> 2-(alpha-Hydroxyethyl)thiamine diphosphate + CO2 (R00014, EC 1.2.4.1). Catalysed by pyruvate dehydrogenase E1 component subunit alpha: pdhA (PO771_04620); pyruvate dehydrogenase E1 component subunit beta: PO771_04625.
2) 2-(alpha-Hydroxyethyl)thiamine diphosphate + Enzyme N6-(lipoyl)lysine <=> [Dihydrolipoyllysine-residue acetyltransferase] S-acetyldihydrolipoyllysine + Thiamin diphosphate (R03270, EC 1.2.4.1). Catalysed by pyruvate dehydrogenase E1 component subunit alpha: pdhA; pyruvate dehydrogenase E1 component subunit beta: PO771_04625.
3) [Dihydrolipoyllysine-residue acetyltransferase] S-acetyldihydrolipoyllysine <=> Acetyl-CoA + Enzyme N6-(dihydrolipoyl)lysine. Acetyl-CoA + Enzyme N6-(dihydrolipoyl)lysine <=> CoA + [Dihydrolipoyllysine-residue acetyltransferase] S-acetyldihydrolipoyllysine (R02569, EC 2.3.1.12). Catalysed by pyruvate dehydrogenase E2 component (dihydrolipoyllysine-residue acetyltransferase): PO771_16645.
Alternative to steps 1-3: Pyruvate => Acetyl-CoA. Pyruvate + CoA + NAD+ <=> Acetyl-CoA + CO2 + NADH + H+ (R00209, EC 1.2.1.104). Catalysed by pyruvate dehydrogenase E1 component subunit alpha: pdhA; pyruvate dehydrogenase E1 component subunit beta: PO771_04625; dihydrolipoyl dehydrogenase: lpdA (PO771_04635), lpdA (PO771_13515), lpdA (PO771_16640); pyruvate dehydrogenase E2 component (dihydrolipoyllysine-residue acetyltransferase): PO771_16645. Alternatively: 2 Reduced ferredoxin + Acetyl-CoA + CO2 + 2 H+ <=> 2 Oxidized ferredoxin + Pyruvate + CoA (R01196, EC 1.2.7.11). Catalysed by 2-oxoglutarate/2-oxoacid ferredoxin oxidoreductase subunit beta: PO771_12230.
4) Enzyme N6-(dihydrolipoyl)lysine <=> Enzyme N6-(lipoyl)lysine. Enzyme N6-(dihydrolipoyl)lysine + NAD+ <=> Enzyme N6-(lipoyl)lysine + NADH + H+ (R07618, EC 1.8.1.4). Catalysed by dihydrolipoyl dehydrogenase: lpdA.

Further reactions
alpha-D-Glucose 6-phosphate <=> beta-D-Glucose 6-phosphate (R02739, EC 5.3.1.9). Catalysed by glucose-6-phosphate isomerase: PO771_01290.
alpha-D-Glucose 6-phosphate <=> beta-D-Fructose 6-phosphate (R02740, EC 5.3.1.9). Catalysed by glucose-6-phosphate isomerase: PO771_01290.
Pyruvate <=> Phosphoenolpyruvate. ATP + Pyruvate + Orthophosphate <=> AMP + Phosphoenolpyruvate + Diphosphate (R00206, EC 2.7.9.1). Catalysed by pyruvate, orthophosphate dikinase: ppdK (PO771_12360).
Acetate => Acetyl-CoA. ATP + Acetate + CoA <=> AMP + Diphosphate + Acetyl-CoA (R00235, EC 6.2.1.1). Catalysed by acetyl-CoA synthetase: PO771_14100, acsA (PO771_14490).
Ethanol <=> Acetaldehyde. Ethanol + NAD+ <=> Acetaldehyde + NADH + H+ (R00754, EC 1.1.1.1). Catalysed by S-(hydroxymethyl)glutathione dehydrogenase / alcohol dehydrogenase: PO771_11965.
D-Glucose 1-phosphate <=> alpha-D-Glucose 6-phosphate (R00959, EC 5.4.2.2). Catalysed by phosphoglucomutase: PO771_13920.

Modules complete in this genome
Glycolysis, core module involving three-carbon compounds (M00002)
Gluconeogenesis, oxaloacetate => fructose-6P (M00003)
Glycolysis (Embden-Meyerhof pathway), glucose => pyruvate (M00001)
Pyruvate oxidation, pyruvate => acetyl-CoA (M00307)
